A KEGG organism pathway
Organism: Stenotrophomonas pavanii (Prokaryotes > Bacteria > other Gammaproteobacteria > Stenotrophomonas)
Projected from a reference pathway through KEGG orthologs, so not all of it need apply to this organism.
Only part of this genome's gene assignments is listed here.

[Reactions]
  Benzamide => Benzoate. Benzamide + H2O <=> Benzoate + Ammonia (R05590, EC 3.5.1.4). Catalysed by amidase: STNY_R08500.

This pathway is Aminobenzoate degradation - Stenotrophomonas pavanii.
KEGG pathway spaq00627
Class: Metabolism > Xenobiotics biodegradation and metabolism
